Organism: Phyllostachys edulis
Source: MapMan bin assignment (PLAZA 5.0)

Genes assigned to this bin (2):
- PH02Gene04393
- PH02Gene27778

MapMan bin: DNA damage response > homologous recombination repair (HR) > single-strand annealing (SSA) pathway > protein factor (RAD51B)
Identifier: 14.3.8.1
Parent bin: DNA damage response > homologous recombination repair (HR) > single-strand annealing (SSA) pathway
